MapMan bin: Protein homeostasis > ubiquitin-proteasome system > ubiquitin-fold protein deconjugation > ubiquitin deconjugation > UBP deubiquitinase activities > deubiquitinase (UBP5/8-11)
Species: Oryza sativa ssp. japonica
Database: MapMan bin assignment (PLAZA 5.0)
Identifier: 19.2.3.1.1.3
Parent bin: Protein homeostasis > ubiquitin-proteasome system > ubiquitin-fold protein deconjugation > ubiquitin deconjugation > UBP deubiquitinase activities

Genes assigned to this bin (2):
- LOC4348153 (ubiquitin carboxyl-terminal hydrolase 9)
- LOC4342448 (ubiquitin carboxyl-terminal hydrolase 8)
